Heme biosynthesis in Wenzhouxiangella marina KCTC 42284

Genome GCF_001187785.1 (Gammaproteobacteria); 11 of 14 orthologous groups present.

- GlnS, Glutamyl-tRNA synthetase (COG0008; EC 6.1.1.17): WM2015_RS00975 (WP_049724281.1, 560 aa), WM2015_RS08675 (WP_049725666.1, 298 aa), WM2015_RS09490 (WP_049725816.1, 477 aa)
  tRNA(Glu) + L-glutamate + ATP = L-glutamyl-tRNA(Glu) + AMP + diphosphate
- HemA, Glutamyl-tRNA reductase (COG0373; EC 1.2.1.70): WM2015_RS07075 (WP_169751118.1, 418 aa)
  (S)-4-amino-5-oxopentanoate + tRNA(Glu) + NADP(+) = L-glutamyl-tRNA(Glu) + NADPH + H(+)
- HemL, Glutamate-1-semialdehyde aminotransferase (COG0001; EC 5.4.3.8): WM2015_RS15375 (WP_049726891.1, 429 aa)
  (S)-4-amino-5-oxopentanoate = 5-aminolevulinate
- HemB, Delta-aminolevulinic acid dehydratase (porphobilinogen synthase) (COG0113; EC 4.2.1.24): WM2015_RS01735 (WP_049724418.1, 329 aa)
  2 5-aminolevulinate = porphobilinogen + 2 H2O + H(+)
- HemC, Porphobilinogen deaminase (COG0181; EC 2.5.1.61): WM2015_RS09785 (WP_049725871.1, 304 aa)
  4 porphobilinogen + H2O = hydroxymethylbilane + 4 NH4(+)
- HemD, Uroporphyrinogen-III synthase (COG1587; EC 4.2.1.75): WM2015_RS09780 (WP_049725870.1, 251 aa)
  hydroxymethylbilane = uroporphyrinogen III + H2O
- HemE, Uroporphyrinogen-III decarboxylase (COG0407; EC 4.1.1.37): WM2015_RS01460 (WP_049724366.1, 351 aa)
  uroporphyrinogen III + 4 H(+) = coproporphyrinogen III + 4 CO2
- HemF, Coproporphyrinogen III oxidase, oxygen-dependent (COG0408; EC 1.3.3.3): WM2015_RS01560 (WP_049724384.1, 305 aa)
  coproporphyrinogen III + O2 + 2 H(+) = protoporphyrinogen IX + 2 CO2 + 2 H2O
- HemN, Coproporphyrinogen III oxidase, SAM-dependent (COG0635; EC 1.3.98.3): WM2015_RS01270 (WP_049726927.1, 395 aa), WM2015_RS13950 (WP_049726628.1, 464 aa)
  coproporphyrinogen III + 2 S-adenosyl-L-methionine = protoporphyrinogen IX + 2 5'-deoxyadenosine + 2 L-methionine + 2 CO2
- HemJ, Protoporphyrinogen oxidase HemJ (COG1981; EC 1.3.99.-): WM2015_RS02850 (WP_049724624.1, 138 aa)
- HemH, Protoheme ferro-lyase (ferrochelatase) (COG0276; EC 4.99.1.1): WM2015_RS01505 (WP_082169815.1, 377 aa)
Not found in this genome: FldA (COG0716), HemY (COG1232), CysG2 (COG1648)
